C-type lectin receptor signaling pathway - Empidonax traillii (willow flycatcher)
KEGG pathway etl04625
Organism: Empidonax traillii (willow flycatcher) (Eukaryotes > Animals > Birds > Passeriformes)
Projected from a reference pathway through KEGG orthologs, so not all of it need apply to this organism.
Class: Organismal Systems > Immune system

Interactions and regulation (reference wiring, genes placed by orthology):
LSP1 indirectly activates HRAS group (HRAS, KRAS, NRAS, MRAS, RRAS2) by phosphorylation.
HRAS group activates RAF1.
Calcium cation activates CALM1 group (CALM1, CALM2, CALML4, 114070213 [CALM]).
CALM1 group activates PPP3CB group (PPP3CB, PPP3CA, PPP3CC, PPP3R1).
PPP3CB group activates NFATC1/NFATC2/NFATC3 by dephosphorylation.
NFATC1/NFATC2/NFATC3 induces expression of IL10, EGR2/EGR3 and PTGS2.
CBLB inhibits SYK by ubiquitination.
SYK activates PLCG2.
SYK binds PTPN11/114071019 [PTPN11].
SYK indirectly activates MAP3K14 by phosphorylation.
PLCG2 activates D-myo-Inositol 1,4,5-trisphosphate and Diacylglycerol.
D-myo-Inositol 1,4,5-trisphosphate activates ITPR1/ITPR2/ITPR3.
MAP3K14 activates CHUK by phosphorylation.
CHUK activates NFKB2 by phosphorylation.
SYK activates CARD9.
CARD9 binds BCL10.
PRKCD activates MAPK1.
PRKCD activates CARD9 by phosphorylation.
MAPK1 indirectly activates Hydrogen peroxide/Hydroxyl radical.
The complex of CARD9 + BCL10 activates CHUK/IKBKB, MAPK11 group (MAPK11, MAPK12, MAPK13, MAPK14), MAPK8/MAPK10/MAPK9 and MAPK1.
MAPK1 activates JUN by phosphorylation.
MAPK8/MAPK10/MAPK9 activates JUN by phosphorylation.
MAPK11 group activates JUN by phosphorylation.
CHUK/IKBKB phosphorylates NFKBIA.
NFKBIA dissociates from NFKB1.
The complex of CARD9 + BCL10 activates 114055714 [CASP8]/114055715 [CASP8], CHUK/IKBKB, MAPK11 group, MAPK8/MAPK10/MAPK9 and MAPK1.
CHUK/IKBKB phosphorylates NFKBIA.
NFKBIA dissociates from NFKB1.
JUN induces expression of IL12A/IL12B/114068872 [IL12B].
NFKB1 induces expression of IL1B, IL6, IL12A/IL12B/114068872 [IL12B] and IL10.
LSP1 binds ARHGEF12.
LSP1 indirectly activates SRC.
ARHGEF12 activates HRAS group and RHOA.
RHOA indirectly activates PAK1.
PAK1 activates RAF1 by phosphorylation.
RAF1 binds KSR1 and PLK3.
SRC activates RAF1 by phosphorylation.
MAPKAPK2 activates LSP1 by phosphorylation.
LSP1 binds IKBKE and CYLD/114070993 [CYLD].
IKBKE activates STAT1 by phosphorylation.
IKBKE inhibits CYLD/114070993 [CYLD] by phosphorylation.
NFKB1 induces expression of IL6, IL10 and IL12A/IL12B/114068872 [IL12B].
STAT1 binds STAT2.
NFKB1 induces expression of IL6 and IL1B.
The complex of STAT2 + STAT1 induces expression of IL17D.
The complex of CARD9 + BCL10 activates CHUK/IKBKB.
The complex of CARD9 + BCL10 indirectly activates PIK3CD group (PIK3CD, PIK3CB, PIK3CA, PIK3R1, 114062212 [PIK3R1_2_3], 114069500 [PIK3R1_2_3]).
PIK3CD group indirectly activates AKT3/AKT1.
AKT3/AKT1 activates MDM2 by phosphorylation.
CHUK/IKBKB phosphorylates NFKBIA.
NFKBIA dissociates from NFKB1.
MDM2 binds IRF1.
NFKB1 induces expression of IL10.
NFKB1 represses expression of IL6 and IL12A/IL12B/114068872 [IL12B].
The complex of MDM2 + IRF1 represses expression of IL12A/IL12B/114068872 [IL12B].
The complex of CARD9 + BCL10 activates CHUK/IKBKB.
NFKB1 induces expression of IL6, IL12A/IL12B/114068872 [IL12B] and IL1B.
NFATC1/NFATC2/NFATC3 induces expression of IL17D.

Genes:
PIK3CD (114056876): LOW QUALITY PROTEIN: phosphatidylinositol 4,5-bisphosphate 3-kinase catalytic subunit delta isoform [K00922; EC 2.7.1.153]
PIK3CB (114057709): phosphatidylinositol 4,5-bisphosphate 3-kinase catalytic subunit beta isoform [K00922; EC 2.7.1.153]
PIK3CA (114062399): phosphatidylinositol 4,5-bisphosphate 3-kinase catalytic subunit alpha isoform [K00922; EC 2.7.1.153]
CALM1 (114058208): calmodulin-1 [K02183]
CALM2 (114064855): calmodulin-2 [K02183]
CALML4 (114065085): calmodulin-like protein 4 [K02183]
114070213: calmodulin, striated muscle [K02183]
NFKB1 (114068171): nuclear factor NF-kappa-B p105 subunit [K02580]
PIK3R1 (114056772): phosphatidylinositol 3-kinase regulatory subunit alpha isoform X1 [K02649]
114062212: phosphatidylinositol 3-kinase regulatory subunit gamma isoform X1 [K02649]
114069500: phosphatidylinositol 3-kinase regulatory subunit beta-like [K02649]
HRAS (114064818): GTPase HRas [K02833]
PPP3CB (114058124): serine/threonine-protein phosphatase 2B catalytic subunit [K04348; EC 3.1.3.16]
PPP3CA (114062705): serine/threonine-protein phosphatase 2B catalytic subunit [K04348; EC 3.1.3.16]
PPP3CC (114070077): serine/threonine-protein phosphatase 2B catalytic subunit [K04348; EC 3.1.3.16]
RAF1 (114059216): RAF proto-oncogene serine/threonine-protein kinase isoform X1 [K04366; EC 2.7.11.1]
MAPK1 (114061800): mitogen-activated protein kinase 1 [K04371; EC 2.7.11.24]
114055714: caspase-8-like isoform X1 [K04398; EC 3.4.22.61]
114055715: caspase-8-like [K04398; EC 3.4.22.61]
PAK1 (114065462): serine/threonine-protein kinase PAK 1 [K04409; EC 2.7.11.1]
MAPK8 (114054718): mitogen-activated protein kinase 8 isoform X1 [K04440; EC 2.7.11.24]
MAPK10 (114059149): mitogen-activated protein kinase 10 isoform X1 [K04440; EC 2.7.11.24]
MAPK9 (114065198): mitogen-activated protein kinase 9 isoform X1 [K04440; EC 2.7.11.24]
MAPK11 (114062949): p38 MAP kinase [K04441; EC 2.7.11.24]
MAPK12 (114062955): p38 MAP kinase [K04441; EC 2.7.11.24]
MAPK13 (114065754): p38 MAP kinase [K04441; EC 2.7.11.24]
MAPK14 (114065755): p38 MAP kinase [K04441; EC 2.7.11.24]
MAPKAPK2 (114063132): mitogen-activated protein kinase-activated protein kinase 2 [K04443; EC 2.7.11.1]
NFATC1 (114058817): nuclear factor of activated T-cells, cytoplasmic 1 [K04446]
JUN (114055179): transcription factor AP-1 [K04448]
AKT3 (114059171): RAC-gamma serine/threonine-protein kinase [K04456; EC 2.7.11.1]
AKT1 (114066717): RAC-alpha serine/threonine-protein kinase isoform X1 [K04456; EC 2.7.11.1]
MAP3K14 (114068663): mitogen-activated protein kinase kinase kinase 14 [K04466; EC 2.7.11.25]
CHUK (114067570): inhibitor of nuclear factor kappa-B kinase subunit alpha [K04467; EC 2.7.11.10]
NFKB2 (114054686): nuclear factor of kappa light polypeptide gene enhancer in B-cells 2 [K04469]
RHOA (114058660): transforming protein RhoA [K04513]
IL1B (114070272): interleukin 1 beta [K04519]
NFKBIA (114065291): NF-kappa-B inhibitor alpha [K04734]
ITPR1 (114062422): inositol 1,4,5-triphosphate receptor type 1 [K04958]
ITPR2 (114064981): inositol 1,4,5-triphosphate receptor type 2 [K04959]
ITPR3 (114064083): inositol 1,4,5-triphosphate receptor type 3 [K04960]
IL6 (114063967): interleukin 6 [K05405]
IL12A (114062930): interleukin 12A [K05406]
IL12B (114067346): interleukin 12B [K05425]
114068872: interleukin 12B [K05425]
IL10 (114063133): interleukin 10 [K05443]
IL17D (114058082): interleukin 17D [K05492]
SRC (114058090): proto-oncogene tyrosine-protein kinase Src isoform X1 [K05704; EC 2.7.10.2]
SYK (114067715): spleen tyrosine kinase [K05855; EC 2.7.10.2]
PLCG2 (114066562): LOW QUALITY PROTEIN: 1-phosphatidylinositol 4,5-bisphosphate phosphodiesterase gamma-2 [K05859; EC 3.1.4.11]
PRKCD (114058791): novel protein kinase C delta type [K06068; EC 2.7.11.13]
PPP3R1 (114054864): serine/threonine-protein phosphatase 2B regulatory subunit [K06268]
MDM2 (114062165): E3 ubiquitin-protein ligase Mdm2 isoform X1 [K06643; EC 2.3.2.27]
IKBKB (114066442): inhibitor of nuclear factor kappa-B kinase subunit beta isoform X1 [K07209; EC 2.7.11.10]
IKBKE (114063148): inhibitor of nuclear factor kappa-B kinase subunit epsilon [K07211; EC 2.7.11.10]
PTPN11 (114062648): tyrosine-protein phosphatase non-receptor type 11 [K07293; EC 3.1.3.48]
114071019: tyrosine-protein phosphatase non-receptor type 11 [K07293; EC 3.1.3.48]
BCL10 (114057104): B-cell CLL/lymphoma 10 [K07368]
ARHGEF12 (114066793): rho guanine nucleotide exchange factor 12 isoform X1 [K07532]
KRAS (114068618): GTPase KRas isoform X1 [K07827]
NRAS (114064402): GTPase NRas [K07828]
RRAS2 (114060401): ras-related protein R-Ras2 [K07830]
MRAS (114055508): LOW QUALITY PROTEIN: ras-related protein M-Ras [K07831]
CYLD (114055553): ubiquitin carboxyl-terminal hydrolase CYLD [K08601; EC 3.4.19.12]
114070993: ubiquitin carboxyl-terminal hydrolase CYLD [K08601; EC 3.4.19.12]
PLK3 (114061919): polo-like kinase 3 [K08862; EC 2.7.11.21]
IRF1 (114065710): interferon regulatory factor 1 [K09444]
STAT1 (114057449): signal transducer and activator of transcription 1 [K11220]
STAT2 (114070775): signal transducer and activator of transcription 2 [K11221]
PTGS2 (114066906): prostaglandin-endoperoxide synthase 2 [K11987; EC 1.14.99.1]
EGR2 (114063904): early growth response protein 2 [K12496]
EGR3 (114070075): early growth response protein 3 [K12497]
CARD9 (114059115): caspase recruitment domain-containing protein 9 [K12794]
LSP1 (114059849): lymphocyte-specific protein 1 [K14957]
KSR1 (114057507): kinase suppressor of Ras 1 [K14958]
NFATC2 (114056243): nuclear factor of activated T-cells, cytoplasmic 2 [K17332]
NFATC3 (114064677): nuclear factor of activated T-cells, cytoplasmic 3 [K17333]
CBLB (114057223): E3 ubiquitin-protein ligase CBL-B isoform X1 [K22517; EC 2.3.2.27]
